EMBL GEMs Arcanobacterium phocae DSM 10002: Exchange and demand reactions
Organism: Arcanobacterium phocae DSM 10002
123 reactions.

Boundary reactions, extracellular space, both ways: D-Glucose; H2O; Meso-2,6-Diaminoheptanedioate; H+; 2-Phosphoglycolate; L-Leucine; L-alanine-D-glutamate-meso-2,6-diaminoheptanedioate; L-Alanine; 4-Hydroxy-L-threonine; Chloride; 5-Methylthio-D-ribose; L Arabinitol; 4-Aminobutanoate; Acetaldehyde; N-Acetyl-D-glucosamine; Choline; N-Acetyl-D-mannosamine; Phosphate; Riboflavin; Ammonium; L-Malate; D-Alanyl-D-alanine; L-Cysteine; D-Alanine; Glycine; L-Serine; L-Threonine; Cys-Gly; Maltose; Amylose (n=300 repeat units, alpha-1,4-glc); N-Acetyl-D-glucosamine(anhydrous)N-Acetylmuramic acid; Fe3+; L-Lysine; L-Phenylalanine; Potassium; L-Proline; Beta-Alanine; Benzoate; Calcium; L-Citrulline; Magnesium; Mn2+; Co2+; Zinc; Succinate; Formate; CO2; Cu2+; O2; L-Glutamate; Cytidine; Decanoate (n-C10:0); Dodecanoate (n-C12:0); D-Lactate; Deoxyribose; D-Serine; Ethanolamine; D-Fructose 6-phosphate; Formaldehyde; Fe2+; Enterochelin; Fe-enterobactin; Folate; Fumarate; Sn-Glycero-3-phosphoethanolamine; D-Glucose 6-phosphate; D-Galactose; Galactitol; D-Glucosamine 6-phosphate; Glycerol 3-phosphate; D-Glyceraldehyde; Glycine betaine; Glycolate; Glycogen (n=1500 repeat units) (glc alpha 1,4/6 glc); Glycerol; Guanine; Hydrogen sulfide; 3-hydroxycinnamic acid; L-Histidine; 4-Hydroxyphenylacetate; Hypoxanthine; Hexanoate (n-C6:0); L-Isoleucine; Lactose; KDO(2)-lipid (A); L-Lactate; Maltoheptaose; D-Mannose 1-phosphate; D-Mannose 6-phosphate; Two linked disacharide pentapeptide murein units (uncrosslinked, middle of chain); Two disacharide linked murein units, pentapeptide crosslinked tetrapeptide (A2pm->D-ala) (middle of chain); Two disacharide linked murein units, pentapeptide corsslinked tripeptide (A2pm->A2pm) (middle of chain); Three linked disacharide pentapeptide murein units (uncrosslinked, middle of chain); Three disacharide linked murein units (pentapeptide crosslinked tetrapeptide (A2pm->D-ala) tetrapeptide corsslinked tetrapeptide (A2pm->D-ala)) (middle of chain); Melibiose; L-Methionine; Undecaprenyl-diphospho-N-acetylmuramoyl-(N-acetylglucosamine)-L-ala-D-glu-meso-2,6-diaminopimeloyl-D-ala-D-ala; Undecaprenyl diphosphate; Methanesulfonate; NMN; Nitrite; UMP; Nitrate; Undecaprenyl diphosphate galactose-rhamnose-mannose-abequose-acetyl; Octanoate (n-C8:0); Putrescine; Sulfate; Urate; L-Tryptophan; L-Tyrosine; L-Valine; Raffinose; Spermidine; Urea; D-Ribose; Salmochelin-S4-Fe-III; Salmochelin-S4; Thiamin; Trehalose; Uracil; Xanthine; D-Xylose.
Boundary reactions, cytosol, leaves the system: (2R,4S)-2-methyl-2,3,3,4-tetrahydroxytetrahydrofuran.